L-histidine biosynthesis in Acetobacter nitrogenifigens DSM 23921 = NBRC 105050

Class: Amino-acid biosynthesis. Proteins placed by automatic annotation (unreviewed entries).

Sub-pathway: L-histidine from 5-phospho-alpha-D-ribose 1-diphosphate
Step 1 of 9: ATP phosphoribosyltransferase (EC 2.4.2.17). Genes: hisG (ANI02nite_08440, A0A511X7N5)
  1-(5-phospho-beta-D-ribosyl)-ATP + diphosphate = 5-phospho-alpha-D-ribose 1-diphosphate + ATP [RHEA:18473]
Step 2 of 9: phosphoribosyl-ATP diphosphatase (EC 3.6.1.31). Genes: hisE (ANI02nite_26470, A0A511XCS4)
  1-(5-phospho-beta-D-ribosyl)-ATP + H2O = 1-(5-phospho-beta-D-ribosyl)-5'-AMP + diphosphate + H(+) [RHEA:22828]
Step 3 of 9: phosphoribosyl-AMP cyclohydrolase (EC 3.5.4.19); phosphoribosyl-ATP diphosphatase (EC 3.6.1.31). Genes: hisI (ANI02nite_11270, A0A511X8G8)
  1-(5-phospho-beta-D-ribosyl)-5'-AMP + H2O = 1-(5-phospho-beta-D-ribosyl)-5-[(5-phospho-beta-D-ribosylamino)methylideneamino]imidazole-4-carboxamide [RHEA:20049]
  1-(5-phospho-beta-D-ribosyl)-ATP + H2O = 1-(5-phospho-beta-D-ribosyl)-5'-AMP + diphosphate + H(+) [RHEA:22828]
Step 4 of 9: 1-(5-phosphoribosyl)-5-[(5-phosphoribosylamino)methylideneamino]imidazole-4-carboxamide isomerase (EC 5.3.1.16). Genes: hisA (ANI02nite_26490, A0A511XD12)
  1-(5-phospho-beta-D-ribosyl)-5-[(5-phospho-beta-D-ribosylamino)methylideneamino]imidazole-4-carboxamide = 5-[(5-phospho-1-deoxy-D-ribulos-1-ylimino)methylamino]-1-(5-phospho-beta-D-ribosyl)imidazole-4-carboxamide [RHEA:15469]
Step 5 of 9: imidazole glycerol-phosphate synthase (EC 4.3.2.10). Genes: hisF (ANI02nite_26480, A0A511XCS6)
  5-[(5-phospho-1-deoxy-D-ribulos-1-ylimino)methylamino]-1-(5-phospho-beta-D-ribosyl)imidazole-4-carboxamide + L-glutamine = D-erythro-1-(imidazol-4-yl)glycerol 3-phosphate + 5-amino-1-(5-phospho-beta-D-ribosyl)imidazole-4-carboxamide + L-glutamate + H(+) [RHEA:24793]
Step 5 of 9: imidazole glycerol-phosphate synthase (EC 4.3.2.10); glutaminase (EC 3.5.1.2). Genes: hisH (ANI02nite_26500, A0A511XCS3)
  5-[(5-phospho-1-deoxy-D-ribulos-1-ylimino)methylamino]-1-(5-phospho-beta-D-ribosyl)imidazole-4-carboxamide + L-glutamine = D-erythro-1-(imidazol-4-yl)glycerol 3-phosphate + 5-amino-1-(5-phospho-beta-D-ribosyl)imidazole-4-carboxamide + L-glutamate + H(+) [RHEA:24793]
  L-glutamine + H2O = L-glutamate + NH4(+) [RHEA:15889]
Step 6 of 9: imidazoleglycerol-phosphate dehydratase (EC 4.2.1.19). Genes: hisB (ANI02nite_26520, A0A511XCT0)
  D-erythro-1-(imidazol-4-yl)glycerol 3-phosphate = 3-(imidazol-4-yl)-2-oxopropyl phosphate + H2O [RHEA:11040]
Step 7 of 9: histidinol-phosphate transaminase (EC 2.6.1.9). Genes: hisC1 (ANI02nite_06990, A0A511X7B4)
  L-histidinol phosphate + 2-oxoglutarate = 3-(imidazol-4-yl)-2-oxopropyl phosphate + L-glutamate [RHEA:23744]
Step 8 of 9: histidinol-phosphatase (EC 3.1.3.15). Genes: ANI02nite_31700 (A0A511XEA2)
  L-histidinol phosphate + H2O = L-histidinol + phosphate [RHEA:14465]
Step 9 of 9: histidinol dehydrogenase (EC 1.1.1.23). Genes: hisD_1 (ANI02nite_08430, A0A511X7N8)
  L-histidinol + 2 NAD(+) + H2O = L-histidine + 2 NADH + 3 H(+) [RHEA:20641]

Not placed at a step:
Other members. Genes: hisZ (ANI02nite_02440, A0A511X600)
